Pathway: Sulfur metabolism - Chlorobium phaeovibrioides
KEGG pathway pvi00920
Organism: Chlorobium phaeovibrioides (Prokaryotes > Bacteria > Chlorobiota > Chlorobium)
Projected from a reference pathway through KEGG orthologs, so not all of it need apply to this organism.
Class: Metabolism > Energy metabolism

[Cysteine biosynthesis, serine => cysteine (module M00021, complete in this genome)]
(1) L-Serine => O-Acetyl-L-serine. L-Serine + Acetyl-CoA <=> O-Acetyl-L-serine + CoA (R00586, EC 2.3.1.30). Catalysed by serine O-acetyltransferase: Cvib_1254.
(2) O-Acetyl-L-serine + Hydrogen sulfide => L-Cysteine. O-Acetyl-L-serine + Hydrogen sulfide <=> L-Cysteine + Acetate (R00897, EC 2.5.1.47). Catalysed by cysteine synthase: Cvib_0300.

[Further reactions]
Sulfate <=> Adenylyl sulfate. ATP + Sulfate <=> Diphosphate + Adenylyl sulfate (R00529, EC 2.7.7.4). Catalysed by bifunctional enzyme CysN/CysC: Cvib_0631; sulfate adenylyltransferase subunit 2: Cvib_0630.
Adenylyl sulfate => 3'-Phosphoadenylyl sulfate. ATP + Adenylyl sulfate <=> ADP + 3'-Phosphoadenylyl sulfate (R00509, EC 2.7.1.25). Catalysed by adenylylsulfate kinase: Cvib_0635; bifunctional enzyme CysN/CysC: Cvib_0631.
Sulfite <=> Protein-trisulfide. Protein-trisulfide + NAD+ + 3 H2O <=> Protein dithiol + Sulfite + NADH + H+ (R00861, EC 1.8.1.22). Catalysed by dissimilatory sulfite reductase alpha subunit: Cvib_0039; dissimilatory sulfite reductase beta subunit: Cvib_0040; dissimilatory sulfite reductase flavoprotein subunit: Cvib_0041.
Protein-trisulfide <=> Hydrogen sulfide. Hydrogen sulfide + Protein dithiol + 2 p-Benzoquinone <=> Protein-trisulfide + 2 Hydroquinone (R13227, EC 1.8.5.10). Catalysed by [DsrC]-trisulfide reductase subunit M: Cvib_0047; [DsrC]-trisulfide reductase subunit K: Cvib_0048; [DsrC]-trisulfide reductase subunit J: Cvib_0049; [DsrC]-trisulfide reductase subunit O: Cvib_0050.
Thiosulfate => Sulfate. Thiosulfate + 5 H2O + 8 Ferricytochrome c <=> 2 Sulfate + 8 Ferrocytochrome c + 10 H+ (R10151). Catalysed by L-cysteine S-thiosulfotransferase: Cvib_0145; L-cysteine S-thiosulfotransferase: Cvib_0148; S-sulfosulfanyl-L-cysteine sulfohydrolase: Cvib_0143; sulfur-oxidizing protein SoxY: Cvib_0147; sulfur-oxidizing protein SoxZ: Cvib_0146.
Hydrogen sulfide => Sulfur. Hydrogen sulfide + 2 Ferricytochrome c <=> Sulfur + 2 Ferrocytochrome c + 2 H+ (R09499, EC 1.8.2.3). Catalysed by sulfide dehydrogenase [flavocytochrome c] flavoprotein chain: Cvib_0009, Cvib_0149; cytochrome subunit of sulfide dehydrogenase: Cvib_0008.
3'-Phosphoadenylyl sulfate => Adenylyl sulfate. 3'-Phosphoadenylyl sulfate + H2O <=> Adenylyl sulfate + Orthophosphate (R00508, EC 3.1.3.7). Catalysed by 3'(2'), 5'-bisphosphate nucleotidase: Cvib_0632; bifunctional oligoribonuclease and PAP phosphatase NrnA: Cvib_0948.
Hydrogen sulfide => Polysulfide. n Hydrogen sulfide + n Quinone <=> Polysulfide + n Hydroquinone (R10152, EC 1.8.5.4). Catalysed by sulfide:quinone oxidoreductase: Cvib_0131, Cvib_0132, Cvib_1689.
L-Homoserine => O-Succinyl-L-homoserine. Succinyl-CoA + L-Homoserine <=> CoA + O-Succinyl-L-homoserine (R01777, EC 2.3.1.46). Catalysed by homoserine O-acetyltransferase/O-succinyltransferase: Cvib_1183.
Trithionate + HO- + NAD+ + 2 H2O <=> 3 HSO3- + NADH + H+ (R00295, EC 1.8.1.22). Catalysed by dissimilatory sulfite reductase alpha subunit: Cvib_0039; dissimilatory sulfite reductase beta subunit: Cvib_0040; dissimilatory sulfite reductase flavoprotein subunit: Cvib_0041.

[Modules complete in this genome]
Cysteine biosynthesis, serine => cysteine (M00021)
Sulfur oxidation, SOX system, thiosulfate => sulfate (M00595)
Sulfide oxidation, sulfide => sulfur (M00985)
